Carbohydrate-active enzymes of one genome, by CAZy family (locus or protein name [GenBank protein]).
Glycoside Hydrolases (GH) in 36 proteins; GlycosylTransferases (GT) in 19 proteins; Polysaccharide Lyases (PL) in 5 proteins; Carbohydrate Esterases (CE) in 2 proteins; Carbohydrate-Binding Modules (CBM) in 10 proteins

GH1 (3): JZI57_07145 [QWB19369.1]; JZI57_06070 [QWB19181.1]; JZI57_06745 [QWB19304.1]
GH2 (2): JZI57_10700 (UidA) [QWB19970.1]; JZI57_06120 [QWB19191.1]
GH3 (1): JZI57_10665 [QWB19963.1]
GH13 (3): JZI57_04810 [QWB20793.1]; JZI57_06565 [QWB19272.1]; JZI57_04415 [QWB20739.1]
GH13+CBM20 (1): JZI57_07240 [QWB19386.1]
GH16+CBM40+GH33 (1): JZI57_06480 [QWB19256.1]
GH18 (1): JZI57_01455 [QWB20248.1]
GH23 (1): JZI57_08565 [QWB19603.1]
GH25 (2): JZI57_04280 [QWB20715.1]; JZI57_10405 [QWB19925.1]
GH32 (1): JZI57_01465 [QWB20250.1]
GH35 (2): JZI57_06485 [QWB19257.1]; JZI57_10000 [QWB19851.1]
GH38 (1): JZI57_06050 [QWB19177.1]
GH73 (5): JZI57_10090 [QWB19868.1]; JZI57_07975 [QWB19510.1]; JZI57_01270 [QWB20216.1]; JZI57_05855 [QWB19150.1]; JZI57_08005 [QWB19515.1]
GH77 (1): JZI57_07285 (MalQ) [QWB19395.1]
GH84 (1): JZI57_06065 [QWB19180.1]
GH88 (1): JZI57_07035 [QWB19351.1]
GH92 (1): JZI57_06080 [QWB19183.1]
GH125 (1): JZI57_06055 [QWB19178.1]
GH170 (1): JZI57_07150 [QWB21001.1]
GHnc (2): JZI57_01410 [QWB20242.1]; JZI57_03460 [QWB20562.1]
GT2 (6): JZI57_09530 [QWB19767.1]; JZI57_06535 [QWB19266.1]; JZI57_09505 [QWB19762.1]; JZI57_09590 [QWB19778.1]; JZI57_09515 [QWB19764.1]; JZI57_02200 [QWB20375.1]
GT4 (4): JZI57_09535 [QWB19768.1]; JZI57_06570 [QWB19273.1]; JZI57_09485 [QWB19758.1]; JZI57_06575 [QWB19274.1]
GT5 (1): JZI57_09780 (GlgA) [QWB19814.1]
GT28 (1): JZI57_00320 [QWB20050.1]
GT35 (2): JZI57_07290 (GlgP) [QWB19396.1]; JZI57_09775 [QWB19813.1]
GT51 (3): JZI57_02685 (Pbp1B) [QWB20457.1]; JZI57_05570 (Pbp1A) [QWB20931.1]; JZI57_02395 (Pbp2A) [QWB20406.1]
GT119 (2): JZI57_10440 [QWB19930.1]; JZI57_09880 [QWB19831.1]
PL8 (1): JZI57_07070 (HylB) [QWB19358.1]
PL16 (2): JZI57_04250 [QWB20709.1]; JZI57_00850 [QWB20140.1]
PLnc (2): JZI57_05820 [QWB19143.1]; JZI57_10125 [QWB19875.1]
CE4 (1): JZI57_10775 [QWB19983.1]
CE9 (1): JZI57_00685 (NagA) [QWB20113.1]
CBM34+GH13 (1): JZI57_07235 [QWB19385.1]
CBM41+CBM41+CBM48+GH13 (1): JZI57_09625 [QWB19785.1]
CBM41+CBM48+GH13 (1): JZI57_09800 (PulA) [QWB19817.1]
CBM51+CBM32 (1): JZI57_02260 [QWB20386.1]
CBM70 (1): JZI57_07065 (fragment) [QWB19357.1]

The entry described above is Streptococcus equi subsp. equi 489_004.